Organism: Bradyrhizobium oligotrophicum S58. Proteins placed by automatic annotation (unreviewed entries).

Member: pyrroloquinoline-quinone synthase (EC 1.3.3.11). Genes: pqqD (S58_18240, M4Z4K4)
  6-(2-amino-2-carboxyethyl)-7,8-dioxo-1,2,3,4,7,8-hexahydroquinoline-2,4-dicarboxylate + 3 O2 = pyrroloquinoline quinone + 2 H2O2 + 2 H2O + H(+) [RHEA:10692]
Member: PqqA peptide cyclase (EC 1.21.98.4). Genes: pqqE (S58_18220, M4Z3Y2)
  [PQQ precursor protein] + S-adenosyl-L-methionine = E-Y cross-linked-[PQQ precursor protein] + 5'-deoxyadenosine + L-methionine + H(+) [RHEA:56836]
Other members. Genes: pqqB (S58_18250, M4Z4E1), pqqD (S58_18230, M4ZNN0)

Pathway: pyrroloquinoline quinone biosynthesis (cofactor biosynthesis) in Bradyrhizobium oligotrophicum S58.
